Multi-process regulation > phosphatidylinositol and inositol phosphate system > biosynthesis > inositol phosphate kinase activities > inositol polyphosphate kinase (ITPK)
Setaria viridis, MapMan bin assignment (PLAZA 5.0)

Identifier: 27.5.1.5.3
Parent bin: Multi-process regulation > phosphatidylinositol and inositol phosphate system > biosynthesis > inositol phosphate kinase activities

Genes assigned to this bin (7):
- LOC117835850 (inositol-tetrakisphosphate 1-kinase 1)
- Sevir.7G089900
- LOC117840449 (inositol-tetrakisphosphate 1-kinase 3)
- LOC117839800 (inositol-tetrakisphosphate 1-kinase 2)
- Sevir.9G197000
- LOC117838000 (inositol-tetrakisphosphate 1-kinase 1)
- LOC117862938 (inositol-tetrakisphosphate 1-kinase 4)
